Pathway: Phenylalanine metabolism - Nonlabens dokdonensis
KEGG pathway ndo00360
Organism: Nonlabens dokdonensis (Prokaryotes > Bacteria > Bacteroidota > Nonlabens)
Genes are placed on KEGG's reference pathway by orthology. The organism may not use every step.
Class: Metabolism > Amino acid metabolism

## Phenylacetate degradation, phenylaxetate => acetyl-CoA/succinyl-CoA (module M00878, partly present)
(1) Phenylacetic acid => Phenylacetyl-CoA. Reaction R02539. No gene is listed for this step.
(2) Phenylacetyl-CoA => 2-(1,2-Epoxy-1,2-dihydrophenyl)acetyl-CoA. Phenylacetyl-CoA + Oxygen + NADPH + H+ <=> 2-(1,2-Epoxy-1,2-dihydrophenyl)acetyl-CoA + H2O + NADP+ (R09838, EC 1.14.13.149). Catalysed by ring-1,2-phenylacetyl-CoA epoxidase subunit PaaA: paaA (DDD_2171); ring-1,2-phenylacetyl-CoA epoxidase subunit PaaB: paaB (DDD_2172); ring-1,2-phenylacetyl-CoA epoxidase subunit PaaC: paaC (DDD_2174); ring-1,2-phenylacetyl-CoA epoxidase subunit PaaD: paaJ (DDD_2176); ring-1,2-phenylacetyl-CoA epoxidase subunit PaaE: DDD_1359, paaE (DDD_2169).
(3) 2-(1,2-Epoxy-1,2-dihydrophenyl)acetyl-CoA <=> 2-Oxepin-2(3H)-ylideneacetyl-CoA (R09837, EC 5.3.3.18). Catalysed by 2-(1,2-epoxy-1,2-dihydrophenyl)acetyl-CoA isomerase: DDD_2180.
(4) 2-Oxepin-2(3H)-ylideneacetyl-CoA => 3-Oxo-5,6-dehydrosuberyl-CoA semialdehyde. 2-Oxepin-2(3H)-ylideneacetyl-CoA + H2O <=> 3-Oxo-5,6-dehydrosuberyl-CoA semialdehyde (R09836, EC 3.3.2.12). Catalysed by oxepin-CoA hydrolase / 3-oxo-5,6-dehydrosuberyl-CoA semialdehyde dehydrogenase: paaN (DDD_2191).
(5) 3-Oxo-5,6-dehydrosuberyl-CoA semialdehyde => 3-Oxo-5,6-dehydrosuberyl-CoA. 3-Oxo-5,6-dehydrosuberyl-CoA semialdehyde + NADP+ + H2O <=> 3-Oxo-5,6-dehydrosuberyl-CoA + NADPH + H+ (R09820, EC 1.2.1.91). Catalysed by oxepin-CoA hydrolase / 3-oxo-5,6-dehydrosuberyl-CoA semialdehyde dehydrogenase: paaN.
(6) 3-Oxo-5,6-dehydrosuberyl-CoA => 5-Carboxy-2-pentenoyl-CoA. 3-Oxo-5,6-dehydrosuberyl-CoA + CoA <=> 5-Carboxy-2-pentenoyl-CoA + Acetyl-CoA (R09839, EC 2.3.1.223). Catalysed by 2-(1,2-epoxy-1,2-dihydrophenyl)acetyl-CoA isomerase: DDD_2180.
(7) 5-Carboxy-2-pentenoyl-CoA => (3S)-3-Hydroxyadipyl-CoA. Reaction R06942. No gene is listed for this step.
(8) (3S)-3-Hydroxyadipyl-CoA => 3-Oxoadipyl-CoA. (3S)-3-Hydroxyadipyl-CoA + NAD+ <=> 3-Oxoadipyl-CoA + NADH + H+ (R06941, EC 1.1.1.157). Catalysed by 3-hydroxybutyryl-CoA dehydrogenase: DDD_2182, DDD_2587.
(9) 3-Oxoadipyl-CoA => Succinyl-CoA. Reaction R00829. No gene is listed for this step.

## Further reactions
2-Hydroxy-6-ketononatrienedioate => 2-Hydroxy-2,4-pentadienoate. 2-Hydroxy-6-ketononatrienedioate + H2O <=> 2-Hydroxy-2,4-pentadienoate + Fumarate (R06789, EC 3.7.1.14). Catalysed by 2-hydroxy-6-oxonona-2,4-dienedioate hydrolase: DDD_0808.
4-Hydroxy-2-oxopentanoate => Acetaldehyde. Acetaldehyde + Pyruvate <=> 4-Hydroxy-2-oxopentanoate (R00750, EC 4.1.3.39). Catalysed by 4-hydroxy 2-oxovalerate aldolase: DDD_3546.
2-Hydroxy-6-oxonona-2,4-diene-1,9-dioate => Succinate + 2-Hydroxy-2,4-pentadienoate. 2-Hydroxy-2,4-pentadienoate + Succinate <=> 2-Hydroxy-6-oxonona-2,4-diene-1,9-dioate + H2O (R02603, EC 3.7.1.14). Catalysed by 2-hydroxy-6-oxonona-2,4-dienedioate hydrolase: DDD_0808.
Phenylacetyl-CoA => Phenylacetic acid. Phenylacetyl-CoA + H2O <=> Phenylacetic acid + CoA (R09840, EC 3.1.2.-). Catalysed by acyl-CoA thioesterase: paaD (DDD_2184).
Phenylpyruvate <=> L-Phenylalanine. L-Phenylalanine + 2-Oxoglutarate <=> Phenylpyruvate + L-Glutamate (R00694, EC 2.6.1.1, 2.6.1.9). Catalysed by aspartate aminotransferase: aspB (DDD_0580), aatA (DDD_1856); histidinol-phosphate aminotransferase: hisC (DDD_0607).
Phenylpyruvate => 2-Hydroxyphenylacetate. Phenylpyruvate + Oxygen <=> 2-Hydroxyphenylacetate + CO2 (R01372, EC 1.13.11.27). Catalysed by 4-hydroxyphenylpyruvate dioxygenase: DDD_0906.
2-Phenylacetamide => Phenylacetic acid. 2-Phenylacetamide + H2O <=> Phenylacetic acid + Ammonia (R02540, EC 3.5.1.4). Catalysed by amidase: gatA (DDD_2253).
L-Phenylalanine => 2-Phenylacetamide. L-Phenylalanine + Oxygen <=> 2-Phenylacetamide + CO2 (R00698, EC 1.11.1.21). Catalysed by catalase-peroxidase: cpeB (DDD_3032).
L-Phenylalanine => L-Tyrosine. Tetrahydrobiopterin + L-Phenylalanine + Oxygen <=> Dihydrobiopterin + L-Tyrosine + H2O (R01795, EC 1.14.16.1). Catalysed by phenylalanine-4-hydroxylase: phhA (DDD_0620).
